Organism: Granulicatella adiacens FDAARGOS 1477, genome GCF_019931005.1 (Bacilli); 2 of 11 orthologous groups of one pathway present.

- ThiI, Adenylyl- and sulfurtransferase ThiI (COG0301; EC 2.8.1.4): K8O88_RS09145 (WP_050755093.1, 400 aa)
- ThiN, Thiamine pyrophosphokinase (COG1564; EC 2.7.6.2): K8O88_RS02565 (WP_005607250.1, 223 aa)
Not found in this genome: ThiC (COG0422), ThiD (COG0351), ThiS (COG2104), ThiE (COG0352), ThiG (COG2022), ThiH (COG1060), ThiL (COG0611), ThiM (COG2145), ThiR (COG1992)

Pathway or system: Thiamine biosynthesis.
